AGORA2 Ruminococcus faecis ERR1022432: Vitamin B12 metabolism
Organism: Ruminococcus faecis ERR1022432
25 reactions and 30 genes.

reaction | equation | compartment | EC | gene rule | PMID
CBIAT: Cobinamide adenyltransferase | ATP + Cobinamide + H+ <-> Adenosyl cobinamide + triphosphate(5-) | cytosol | 2.5.1.17 | ERR1022432.contigs.RAST.CDS.875 or ERR1022432.contigs.RAST.CDS.6100 | -
ADOCBIK: Adenosyl cobinamide kinase | Adenosyl cobinamide + ATP -> Adenosyl cobinamide phosphate + ADP + H+ | cytosol | 2.7.1.156 | ERR1022432.contigs.RAST.CDS.5622 or ERR1022432.contigs.RAST.CDS.6173 | -
ACBIPGT: Adenosyl cobinamide phosphate guanyltransferase | Adenosyl cobinamide phosphate + GTP + H+ -> Adenosine-GDP-cobinamide + Diphosphate | cytosol | 2.7.1.156 | ERR1022432.contigs.RAST.CDS.5622 or ERR1022432.contigs.RAST.CDS.6173 | -
ADOCBLS: Adenosylcobalamin 5-phosphate synthase | Adenosine-GDP-cobinamide + N1-(alpha-D-ribosyl)-5,6-dimethylbenzimidazole -> Adenosylcobalamin + GMP + H+ | cytosol | 3.1.3.73 | ERR1022432.contigs.RAST.CDS.5623 or ERR1022432.contigs.RAST.CDS.6112 | -
ADOCBIK2: Adenosyl cobinamide kinase (GTP) | Adenosyl cobinamide + GTP -> Adenosyl cobinamide phosphate + GDP + H+ | cytosol | 2.7.1.156 | ERR1022432.contigs.RAST.CDS.5622 or ERR1022432.contigs.RAST.CDS.6173 | -
CBL2D: NADH cobIIalamin oxidoreductase | 2 Cob(I)alamin + H+ + NAD+ <-> 2 Cob(II)alamin + NADH | cytosol | 1.16.1.4 | ERR1022432.contigs.RAST.CDS.7007 or ERR1022432.contigs.RAST.CDS.5016 | -
CPC8MM: precorrin-8X methylmutase | cobalt-precorrin 8 <-> Cobyrinate | cytosol | 5.4.1.2 | ERR1022432.contigs.RAST.CDS.6174 or ERR1022432.contigs.RAST.CDS.5675 | -
CPPPGO2: Oxygen Independent coproporphyrinogen-III oxidase | 2 S-Adenosyl-L-methionine + Coproporphyrinogen III -> 2 CO2 + 2 5-Deoxyadenosine + 2 L-methionine + Protoporphyrinogen IX | cytosol | 1.3.99.22 | - | -
CYRDAAT: cob(I)yrinic acid a,c-diamide adenosyltransferase | ATP + Cob(I)yrinate a,c diamide + H+ -> Adenosyl cobyrinate diamide + triphosphate(5-) | cytosol | 2.5.1.17 | ERR1022432.contigs.RAST.CDS.6100 or ERR1022432.contigs.RAST.CDS.875 | -
ADCYRS: adenosylcobyric acid synthase (glutamine-hydrolysing) | Adenosyl cobyrinate diamide + 4 ATP + 4 L-glutamine + 4 H2O -> adenosyl-cobyric acid + 4 ADP + 4 L-glutamate + 4 H+ + 4 phosphate | cytosol | 6.3.5.10 | ERR1022432.contigs.RAST.CDS.5674 or ERR1022432.contigs.RAST.CDS.6117 | -
ADCPS1: adenosylcobinamide-phosphate synthase | adenosyl-cobyric acid + 1-Aminopropan-2-ol + ATP -> Adenosyl cobinamide + ADP + H+ + phosphate | cytosol | 6.3.1.10 | ERR1022432.contigs.RAST.CDS.5672 or ERR1022432.contigs.RAST.CDS.6114 | -
ADCPS2: adenosylcobinamide-phosphate synthase | adenosyl-cobyric acid + D-1-Aminopropan-2-ol O-phosphate + ATP -> Adenosyl cobinamide phosphate + ADP + H+ + phosphate | cytosol | 6.3.1.10 | ERR1022432.contigs.RAST.CDS.5672 or ERR1022432.contigs.RAST.CDS.6114 | -
PC17M: precorrin-3B C17-methyltransferase | S-Adenosyl-L-methionine + Precorrin 3B -> S-Adenosyl-L-homocysteine + 3 H+ + Precorrin 4 | cytosol | 2.1.1.131 | ERR1022432.contigs.RAST.CDS.5669 or ERR1022432.contigs.RAST.CDS.6104 | -
P1CM: S adenosyl L methionine precorrin 1 C methyltransferase | S-Adenosyl-L-methionine + Precorrin 1 <-> S-Adenosyl-L-homocysteine + dihydrosirohydrochlorin | cytosol | - | ERR1022432.contigs.RAST.CDS.5693 | -
UPP3MT3: S adenosyl L methionine uroporphyrinogen III C methyltransferase | S-Adenosyl-L-methionine + Uroporphyrinogen III <-> S-Adenosyl-L-homocysteine + H+ + Precorrin 1 | cytosol | - | ERR1022432.contigs.RAST.CDS.5693 | -
PC20M: precorrin-2 C20-methyltransferase | S-Adenosyl-L-methionine + dihydrosirohydrochlorin -> S-Adenosyl-L-homocysteine + H+ + Precorrin 3 A | cytosol | 2.1.1.130 | ERR1022432.contigs.RAST.CDS.6102 or ERR1022432.contigs.RAST.CDS.5666 | -
PC11M: precorrin-4 C11-methyltransferase | S-Adenosyl-L-methionine + Precorrin 4 -> S-Adenosyl-L-homocysteine + H+ + Precorrin 5 | cytosol | 2.1.1.133 | ERR1022432.contigs.RAST.CDS.6103 or ERR1022432.contigs.RAST.CDS.5667 | -
PC8XM: precorrin-8X methylmutase | H+ + Precorrin 8 -> Hydrogenobyrinate | cytosol | 5.4.1.2 | ERR1022432.contigs.RAST.CDS.5675 or ERR1022432.contigs.RAST.CDS.6174 | -
RZ5PP: alpha-ribazole 5-phosphate phosphatase | N1-(5-Phospho-alpha-D-ribosyl)-5,6-dimethylbenzimidazole + H2O -> phosphate + N1-(alpha-D-ribosyl)-5,6-dimethylbenzimidazole | cytosol | 3.1.3.- | ERR1022432.contigs.RAST.CDS.6113 or ERR1022432.contigs.RAST.CDS.5625 | -
SHCHCC2: sirohydrochlorin cobaltochelatase, irreversible | Co2+ + sirohydrochlorin -> cobalt-precorrin 2 + H+ | cytosol | 4.99.1.3 | ERR1022432.contigs.RAST.CDS.2355 or ERR1022432.contigs.RAST.CDS.1962 or ERR1022432.contigs.RAST.CDS.1961 or ERR1022432.contigs.RAST.CDS.5690 or ERR1022432.contigs.RAST.CDS.2354 | -
CPC2MT: precorrin-2 C20-methyltransferase | S-Adenosyl-L-methionine + cobalt-precorrin 2 -> S-Adenosyl-L-homocysteine + cobalt-precorrin 3 + H+ | cytosol | 2.1.1.130 | ERR1022432.contigs.RAST.CDS.6102 or ERR1022432.contigs.RAST.CDS.5666 | -
CPC3MT: precorrin-3B C17-methyltransferase | S-Adenosyl-L-methionine + cobalt-precorrin 3 -> S-Adenosyl-L-homocysteine + cobalt-precorrin 4 | cytosol | 2.1.1.131 | ERR1022432.contigs.RAST.CDS.6104 or ERR1022432.contigs.RAST.CDS.5669 | -
CPC4MT: precorrin-4 C11-methyltransferase | S-Adenosyl-L-methionine + cobalt-precorrin 4 -> S-Adenosyl-L-homocysteine + cobalt-precorrin 5 + H+ | cytosol | 2.1.1.133 | ERR1022432.contigs.RAST.CDS.5667 or ERR1022432.contigs.RAST.CDS.6103 | -
SHCHF: sirohydrochlorin ferrochelatase | Fe2+ + sirohydrochlorin -> 3 H+ + Siroheme | cytosol | 2.1.1.107, 1.3.1.76, 4.99.1.4 | ERR1022432.contigs.RAST.CDS.5693 or ERR1022432.contigs.RAST.CDS.5690 | -
THRPD: threonine-phosphate decarboxylase | H+ + L-Threonine O-3-phosphate -> D-1-Aminopropan-2-ol O-phosphate + CO2 | cytosol | 4.1.1.81 | ERR1022432.contigs.RAST.CDS.5673 or ERR1022432.contigs.RAST.CDS.6116 | -